L-lysine degradation via saccharopine pathway in Celeribacter marinus

Class: Amino-acid degradation. Proteins placed by automatic annotation (unreviewed entries).

Sub-pathway: glutaryl-CoA from L-lysine
Step 6 of 6: dihydrolipoyllysine-residue succinyltransferase (EC 2.3.1.61). Genes: IMCC12053_3026 (A0A0N7HJ42)
  N(6)-[(R)-dihydrolipoyl]-L-lysyl-[protein] + succinyl-CoA = N(6)-[(R)-S(8)-succinyldihydrolipoyl]-L-lysyl-[protein] + CoA [RHEA:15213]
